Organism: Methanimicrococcus blatticola. Proteins placed by automatic annotation (unreviewed entries).

Sub-pathway: IMP from hypoxanthine
Step 1 of 1: hypoxanthine phosphoribosyltransferase (EC 2.4.2.8). Genes: hpt (C7391_0993, A0A484F4G7)
  GMP + diphosphate = guanine + 5-phospho-alpha-D-ribose 1-diphosphate [RHEA:25424]
  IMP + diphosphate = hypoxanthine + 5-phospho-alpha-D-ribose 1-diphosphate [RHEA:17973]

Pathway: IMP biosynthesis via salvage pathway (purine metabolism) in Methanimicrococcus blatticola.
